Pathway: Terpenoid backbone biosynthesis - Oenococcus alcoholitolerans
KEGG pathway oao00900
Organism: Oenococcus alcoholitolerans (Prokaryotes > Bacteria > Bacilli > Oenococcus)
Projected from a reference pathway through KEGG orthologs, so not all of it need apply to this organism.
Only part of this genome's gene assignments is listed here.
Class: Metabolism > Metabolism of terpenoids and polyketides

Terpenoids, also known as isoprenoids, are a large class of natural products consisting of isoprene (C5) units. There are two biosynthetic pathways, the mevalonate pathway and the non-mevalonate pathway or the MEP/DOXP pathway, for the terpenoid building blocks: isopentenyl diphosphate (IPP) and dimethylallyl diphosphate (DMAPP). The action of prenyltransferases then generates higher-order building blocks: geranyl diphosphate (GPP), farsenyl diphosphate (FPP), and geranylgeranyl diphosphate (GGPP), which are the precursors of monoterpenoids (C10), sesquiterpenoids (C15), and diterpenoids (C20), respectively. Condensation of these building blocks gives rise to the precursors of sterols (C30) and carotenoids (C40). The MEP/DOXP pathway is absent in higher animals and fungi, but in green plants the MEP/DOXP and mevalonate pathways co-exist in separate cellular compartments. The MEP/DOXP pathway, operating in the plastids, is responsible for the formation of essential oil monoterpenes and linalyl acetate, some sesquiterpenes, diterpenes, and carotenoids and phytol. The mevalonate pathway, operating in the cytosol, gives rise to triterpenes, sterols, and most sesquiterpenes.

Reactions:
(R)-Mevalonate => (R)-5-Phosphomevalonate. ATP + (R)-Mevalonate <=> ADP + (R)-5-Phosphomevalonate (R02245, EC 2.7.1.36). Catalysed by mevalonate kinase: mvk (ACKP2L_04090).
